One subsystem of Chlorella_variabilis_iAJ526 (ankueken/Upstream_Algorithm), a genome-scale metabolic model of Chlorella variabilis: 16 reactions and 12 genes.

1. ribokinase deoxyribose, EC 2.7.1.15
   ATP + Thyminose ⇌ ADP + deoxyribose 5 phosphate  (cytosol)
   Genes: CHLNCDRAFT_140074

2. phosphopentomutase, EC 5.4.2.7
   2 deoxyribose 1 phosphate ⇌ deoxyribose 5 phosphate  (cytosol)

3. Glucose_6_phosphate 1_dehydrogenase
   NADP + beta D Glucose 6 phosphate → NADPH + H+ + 6 phospho D glucono 1 5 lactone  (cytosol)
   Genes: CHLNCDRAFT_134643

4. Glucose_6_phosphate 1_dehydrogenase
   NADP + beta D Glucose 6 phosphate → NADPH + H+ + 6 phospho D glucono 1 5 lactone  (chloroplast)
   Genes: CHLNCDRAFT_134643

5. 6_phosphogluconolactonase, EC 3.1.1.31
   H2O + 6 phospho D glucono 1 5 lactone → H+ + 6 Phospho D gluconate  (chloroplast)
   Genes: CHLNCDRAFT_36534

6. 6_phosphogluconate dehydrogenase decarboxylating, EC 1.1.1.351, 1.1.1.44
   NADP + 6 Phospho D gluconate → NADPH + CO2 + D Ribulose5 phosphate  (chloroplast)
   Genes: CHLNCDRAFT_21181

7. Ribose 5_phosphate isomerase
   ribose 5 phosphate ⇌ D Ribulose5 phosphate  (chloroplast)
   Genes: (CHLNCDRAFT_141332) or (CHLNCDRAFT_34303)

8. Ribulose_phosphate 3_epimerase, EC 5.1.3.1
   D Ribulose5 phosphate ⇌ D Xylulose 5 phosphate  (chloroplast)
   Genes: (CHLNCDRAFT_48415) and (CHLNCDRAFT_56033)

9. Transketolase A, EC 2.2.1.1
   Glyceraldehyde3 phosphate + Sedoheptulose7 phosphate ⇌ ribose 5 phosphate + D Xylulose 5 phosphate  (chloroplast)
   Genes: CHLNCDRAFT_48880

10. Ribose_phosphate pyrophosphokinase chloroplast, EC 2.7.6.1
   ATP + ribose 5 phosphate ⇌ AMP + PRPP + H+  (chloroplast)
   Genes: CHLNCDRAFT_31270

11. Transketolase B, EC 2.2.1.1
   beta D Fructose 6 phosphate + Glyceraldehyde3 phosphate ⇌ D Xylulose 5 phosphate + D Erythrose4 phosphate  (chloroplast)
   Genes: CHLNCDRAFT_48880

12. Transaldolase, EC 2.2.1.2
   Glyceraldehyde3 phosphate + Sedoheptulose7 phosphate ⇌ beta D Fructose 6 phosphate + D Erythrose4 phosphate  (chloroplast)
   Genes: (CHLNCDRAFT_59034) or (CHLNCDRAFT_134944)

13. glucose_6_phosphate_1_dehydrogenase g6p_A
   alpha D glucose 6 phosphate + NADP → 6 phospho D glucono 1 5 lactone + H+ + NADPH  (cytosol)
   Genes: CHLNCDRAFT_134643

14. glucose 6_phosphate dehydrogenase g6p_A
   alpha D glucose 6 phosphate + NADP → 6 phospho D glucono 1 5 lactone + H+ + NADPH  (chloroplast)
   Genes: CHLNCDRAFT_134643

15. 6_phosphogluconate dehydrogenase decarboxylating
   NADP + 6 Phospho D gluconate → NADPH + CO2 + D Ribulose5 phosphate  (cytosol)
   Genes: CHLNCDRAFT_21181

16. Ribokinase ribose, EC 2.7.1.15
   ATP + D Ribose → ADP + ribose 5 phosphate + H+  (cytosol)
   Genes: CHLNCDRAFT_140074

Subsystem: Pentose Phosphate Pathway